Organism: Domibacillus antri. Proteins placed by automatic annotation (unreviewed entries).

Sub-pathway: L-tryptophan from chorismate
Step 1 of 5: anthranilate synthase (EC 4.1.3.27). Genes: trpE (BTO30_09310, A0A1Q8Q5F5)
  chorismate + L-glutamine = anthranilate + pyruvate + L-glutamate + H(+) [RHEA:21732]
Step 2 of 5: anthranilate phosphoribosyltransferase (EC 2.4.2.18). Genes: trpD (BTO30_09305, A0A1Q8Q558)
  N-(5-phospho-beta-D-ribosyl)anthranilate + diphosphate = 5-phospho-alpha-D-ribose 1-diphosphate + anthranilate [RHEA:11768]
Step 3 of 5: phosphoribosylanthranilate isomerase (EC 5.3.1.24). Genes: trpF (BTO30_09295, A0A1Q8Q5D7)
  N-(5-phospho-beta-D-ribosyl)anthranilate = 1-(2-carboxyphenylamino)-1-deoxy-D-ribulose 5-phosphate [RHEA:21540]
Step 4 of 5: indole-3-glycerol-phosphate synthase (EC 4.1.1.48). Genes: trpC (BTO30_09300, A0A1Q8Q5C3)
  1-(2-carboxyphenylamino)-1-deoxy-D-ribulose 5-phosphate + H(+) = (1S,2R)-1-C-(indol-3-yl)glycerol 3-phosphate + CO2 + H2O [RHEA:23476]
Step 5 of 5: tryptophan synthase (EC 4.2.1.20). Genes: trpB (BTO30_09290, A0A1Q8Q561), trpA (BTO30_09285, A0A1Q8Q572)
  (1S,2R)-1-C-(indol-3-yl)glycerol 3-phosphate + L-serine = D-glyceraldehyde 3-phosphate + L-tryptophan + H2O [RHEA:10532]

Pathway: L-tryptophan biosynthesis (amino-acid biosynthesis) in Domibacillus antri.
